Chromatin organisation > post-translational histone modification > histone phosphorylation
Lactuca sativa, MapMan bin assignment (PLAZA 5.0)

Identifier: 12.3.5
Parent bin: Chromatin organisation > post-translational histone modification
Child terms with annotated genes: Chromatin organisation > post-translational histone modification > histone phosphorylation > protein kinase (AURORA) (3); Chromatin organisation > post-translational histone modification > histone phosphorylation > protein kinase (MLK) (7); Chromatin organisation > post-translational histone modification > histone phosphorylation > protein kinase (Haspin) (1)

Chromatin organisation > post-translational histone modification > histone phosphorylation > protein kinase (AURORA) (3):
Lsat_1_v5_gn_3_27180, Lsat_1_v5_gn_5_151460, Lsat_1_v5_gn_6_7700

Chromatin organisation > post-translational histone modification > histone phosphorylation > protein kinase (MLK) (7):
- Lsat_1_v5_gn_1_59680
- Lsat_1_v5_gn_1_68240
- Lsat_1_v5_gn_2_101461
- Lsat_1_v5_gn_5_32541
- Lsat_1_v5_gn_6_36980
- Lsat_1_v5_gn_7_40621
- Lsat_1_v5_gn_8_93781

Chromatin organisation > post-translational histone modification > histone phosphorylation > protein kinase (Haspin) (1):
Lsat_1_v5_gn_9_77141
